Pathway: Tryptophan metabolism - Trichothermofontia sichuanensis
KEGG pathway tsz00380
Organism: Trichothermofontia sichuanensis (Prokaryotes > Bacteria > Cyanobacteriota > Trichothermofontia)
Projected from a reference pathway through KEGG orthologs, so not all of it need apply to this organism.
Class: Metabolism > Amino acid metabolism

Reactions
- Indole-3-acetaldehyde => Indole-3-acetate. Indole-3-acetaldehyde + NAD+ + H2O <=> Indole-3-acetate + NADH + H+ (R02678, EC 1.2.1.3). Catalysed by aldehyde dehydrogenase (NAD+): OOK60_11055.
- (Indol-3-yl)acetamide => Indole-3-acetate. (Indol-3-yl)acetamide + H2O <=> Indole-3-acetate + Ammonia (R03096, EC 3.5.1.4). Catalysed by amidase: OOK60_06740.
- 2-Oxoadipate => Glutaryl-CoA. 2-Oxoadipate + CoA + NAD+ <=> Glutaryl-CoA + CO2 + NADH + H+ (R01933, EC 1.2.1.-). Catalysed by dihydrolipoyl dehydrogenase: lpdA (OOK60_18630).
- 5-Hydroxyindoleacetaldehyde => 5-Hydroxyindoleacetate. 5-Hydroxyindoleacetaldehyde + NAD+ + H2O <=> 5-Hydroxyindoleacetate + H+ + NADH (R04903, EC 1.2.1.3). Catalysed by aldehyde dehydrogenase (NAD+): OOK60_11055.
